A KEGG organism pathway
Organism: Pseudomonas glycinae (Prokaryotes > Bacteria > other Gammaproteobacteria > Pseudomonas)
Projected from a reference pathway through KEGG orthologs, so not all of it need apply to this organism.

## Genes
* AWU82_11955: transcription-repair coupling factor [K03723; EC 5.6.2.4]
* AWU82_12500: excinuclease ABC subunit UvrA [K03701]
* AWU82_17430: excinuclease ABC subunit UvrA [K03701]
* AWU82_02345: excinuclease ABC subunit UvrB [K03702]
* uvrC (AWU82_12880): excinuclease ABC subunit UvrC [K03703]
* AWU82_06725: DNA helicase II [K03657; EC 5.6.2.4]
* AWU82_06125: DNA polymerase I [K02335; EC 2.7.7.7]
* AWU82_01965: NAD-dependent DNA ligase LigA [K01972; EC 6.5.1.2]
* AWU82_08510: NAD-dependent DNA ligase LigB [K01972; EC 6.5.1.2]
* AWU82_13745: ATP-dependent DNA helicase [K10844; EC 5.6.2.3]

This pathway is Nucleotide excision repair - Pseudomonas glycinae.
KEGG pathway pgy03420
Class: Genetic Information Processing > Replication and repair

Nucleotide excision repair (NER) is a mechanism to recognize and repair bulky DNA damage caused by compounds, environmental carcinogens, and exposure to UV-light. In humans hereditary defects in the NER pathway are linked to at least three diseases: xeroderma pigmentosum (XP), Cockayne syndrome (CS), and trichothiodystrophy (TTD). The repair of damaged DNA involves at least 30 polypeptides within two different sub-pathways of NER known as transcription-coupled repair (TCR-NER) and global genome repair (GGR-NER). TCR refers to the expedited repair of lesions located in the actively transcribed strand of genes by RNA polymerase II (RNAP II). In GGR-NER the first step of damage recognition involves XPC-hHR23B complex together with XPE complex (in prokaryotes, uvrAB complex). The following steps of GGR-NER and TCR-NER are similar.
